MapMan bin: RNA processing > organelle machineries > RNA splicing > plastidial RNA splicing > OTP70 splicing factor
Species: Arabidopsis thaliana
Database: MapMan bin assignment (Mercator4 X4, Ensembl Plants 39)
Identifier: 16.10.1.1.5
Parent bin: RNA processing > organelle machineries > RNA splicing > plastidial RNA splicing

Genes assigned to this bin (1):
- OTP70 (Tetratricopeptide repeat (TPR)-like superfamily protein)
